Organism: Chara braunii
Source: MapMan bin assignment (PLAZA 5.0)

Genes assigned to this bin (4):
CBR_g10793, CBR_g10797, CBR_g3506, CBR_g3508

MapMan bin: Protein translocation > peroxisome > importomer translocation system > cargo-receptor docking complex > component Pex14
Identifier: 23.4.1.2.2
Parent bin: Protein translocation > peroxisome > importomer translocation system > cargo-receptor docking complex
